Organism: Chenopodium quinoa
Source: MapMan bin assignment (MapMan store resource 546)

Methylation (20):
aur62033365-ra, aur62029640-ra, aur62011811-ra, aur62014308-ra, aur62011121-ra, aur62000941-ra, aur62034103-ra, aur62012809-ra, aur62024655-ra, aur62007631-ra, aur62005026-ra, aur62033248-ra, aur62004116-ra, aur62011815-ra, aur62031396-ra, aur62021844-ra, aur62024659-ra, aur62021333-ra, aur62021142-ra, aur62013370-ra

Pseudouridylation (8):
aur62001800-ra, aur62014125-ra, aur62035735-ra, aur62020969-ra, aur62027298-ra, aur62032690-ra, aur62000198-ra, aur62002759-ra

MapMan bin: Protein biosynthesis > ribosome biogenesis > rRNA biosynthesis > post-transcriptional rRNA modification
Identifier: 17.1.1.2
Parent bin: Protein biosynthesis > ribosome biogenesis > rRNA biosynthesis
Child terms with annotated genes: Protein biosynthesis > ribosome biogenesis > rRNA biosynthesis > post-transcriptional rRNA modification > methylation (20); Protein biosynthesis > ribosome biogenesis > rRNA biosynthesis > post-transcriptional rRNA modification > pseudouridylation (8)
